Organism: Oryza sativa Kitaake
Source: MapMan bin assignment (PLAZA 5.0)

Genes assigned to this bin (13):
OsKitaake08g252900, OsKitaake03g030000, OsKitaake03g040900, OsKitaake06g137400, OsKitaake01g267100, OsKitaake03g040600, OsKitaake04g033300, OsKitaake10g114600, OsKitaake04g033100, OsKitaake10g114700, OsKitaake04g033200, OsKitaake06g137600, OsKitaake03g040700

MapMan bin: Nutrient uptake > phosphorus assimilation > phosphate uptake > phosphate transporter (PHT1)
Identifier: 25.3.2.1
Parent bin: Nutrient uptake > phosphorus assimilation > phosphate uptake
